L-arginine biosynthesis in Paracoccus limosus

Class: Amino-acid biosynthesis. Proteins placed by automatic annotation (unreviewed entries).

Sub-pathway: N(2)-acetyl-L-ornithine from L-glutamate
Step 1 of 4: amino-acid N-acetyltransferase (EC 2.3.1.1); glutamate N-acetyltransferase (EC 2.3.1.35). Genes: argJ (GL279_02130, A0A844H1P9)
  L-glutamate + acetyl-CoA = N-acetyl-L-glutamate + CoA + H(+) [RHEA:24292]
  N(2)-acetyl-L-ornithine + L-glutamate = N-acetyl-L-glutamate + L-ornithine [RHEA:15349]
Step 2 of 4: acetylglutamate kinase (EC 2.7.2.8). Genes: argB (GL279_08630, A0A844H515)
  N-acetyl-L-glutamate + ATP = N-acetyl-L-glutamyl 5-phosphate + ADP [RHEA:14629]
Step 3 of 4: N-acetyl-gamma-glutamyl-phosphate reductase (EC 1.2.1.38). Genes: argC (GL279_00865, A0A844H3N4)
  N-acetyl-L-glutamate 5-semialdehyde + phosphate + NADP(+) = N-acetyl-L-glutamyl 5-phosphate + NADPH + H(+) [RHEA:21588]
Step 4 of 4: acetylornithine transaminase (EC 2.6.1.11). Genes: argD (GL279_12245, A0A844H7V8)
  N(2)-acetyl-L-ornithine + 2-oxoglutarate = N-acetyl-L-glutamate 5-semialdehyde + L-glutamate [RHEA:18049]

Sub-pathway: carbamoyl phosphate from bicarbonate
Step 1 of 1: carbamoyl-phosphate synthase (glutamine-hydrolyzing) (EC 6.3.5.5). Genes: carA (GL279_14295, A0A844H806)
  hydrogencarbonate + L-glutamine + 2 ATP + H2O = carbamoyl phosphate + L-glutamate + 2 ADP + phosphate + 2 H(+) [RHEA:18633]
  L-glutamine + H2O = L-glutamate + NH4(+) [RHEA:15889]
Step 1 of 1: carbamoyl-phosphate synthase (glutamine-hydrolyzing) (EC 6.3.5.5); carbamoyl-phosphate synthase (ammonia) (EC 6.3.4.16). Genes: carB (GL279_00700, A0A844GWP6)
  hydrogencarbonate + L-glutamine + 2 ATP + H2O = carbamoyl phosphate + L-glutamate + 2 ADP + phosphate + 2 H(+) [RHEA:18633]
  hydrogencarbonate + NH4(+) + 2 ATP = carbamoyl phosphate + 2 ADP + phosphate + 2 H(+) [RHEA:18029]

Sub-pathway: L-arginine from L-ornithine and carbamoyl phosphate
Step 2 of 3: argininosuccinate synthase (EC 6.3.4.5). Genes: argG (GL279_09950, A0A844H6S4)
  L-citrulline + L-aspartate + ATP = 2-(N(omega)-L-arginino)succinate + AMP + diphosphate + H(+) [RHEA:10932]
Step 3 of 3: argininosuccinate lyase (EC 4.3.2.1). Genes: argH (GL279_12330, A0A844HA37)
  2-(N(omega)-L-arginino)succinate = fumarate + L-arginine [RHEA:24020]
